EMBL GEMs Streptomyces albus subsp albus NRRL F 4971: Redox Metabolism
Organism: Streptomyces albus subsp albus NRRL F 4971
5 reactions and 11 genes.
The model file names no subsystems; reactions are grouped by the subsystem or pathway that their identifiers have in BiGG, VMH, KEGG or MetaCyc, so a group may be only a fragment of its pathway.

reaction | equation | compartment | EC | gene rule | PMID
ALDD1: Aldehyde dehydrogenase  formaldehyde  NAD | Formaldehyde + H2O + NAD+ → Formate + 2 H+ + NADH | cytosol | 1.2.1.46 | WP_030543528.1 or WP_030543911.1 or WP_030546121.1 or WP_030546871.1 or WP_078843861.1 | -
BMNMSHS | Mycothiol (reduced) + Bimane → 2 H+ + Bimane conjugated mycothiol (mtb) | cytosol | - | - | -
CIGAMS: Cys-1D-myo-inositol 2-deoxy-D-glucopyranoside synthase | ATP + L-Cysteine + 1D-myo-inositol 2-deoxy-D-glucopyranoside → AMP + 2 H+ + Diphosphate + Cys-1D-myo-inositol 2-deoxy-D-glucopyranoside | cytosol | - | WP_030542154.1 | -
CYTBD2 | 2 H+ [cytosol] + Menaquinol 8 [cytosol] + 0.5 O2 [cytosol] → H2O [cytosol] + Menaquinone 8 [cytosol] + 2 H+ [extracellular space] | several | - | WP_030543719.1 and WP_030543720.1 and WP_037679385.1 and WP_078843253.1 | -
FCOAH2: Formyl coa hydrolase | Formyl-CoA + H2O → CoA + Formate + H+ | cytosol | 3.1.2.10 | WP_030542379.1 | -

Genes: WP_030543528.1, WP_030543911.1, WP_030546121.1, WP_030546871.1, WP_078843861.1, WP_030542154.1, WP_030543719.1, WP_030543720.1, WP_037679385.1, WP_078843253.1, WP_030542379.1